One subsystem of Gut microbiome atlas model msp_1390, a genome-scale metabolic model of unclassified Candidatus Gastranaerophilales (metagenomic species pangenome msp_1390): 3 reactions.
The model file names no subsystems; reactions are grouped by the subsystem or pathway that their identifiers have in BiGG, VMH, KEGG or MetaCyc, so a group may be only a fragment of its pathway.

1. 3'-Phospho-5'-adenylyl sulfate 3'(2')-phosphohydrolase, EC 3.1.3.7
   H2O + 3-phosphoadenylylsulfate → Phosphate + H+ + APS  (cytosol)

2. Sulfur:oxygen oxidoreductase, EC 1.13.11.18
   H2O + O2 + S → H+ + Sulfite  (cytosol)

3. Sulfite:oxygen oxidoreductase, EC 1.8.3.1
   H2O + O2 + Sulfite → H2O2 + Sulfate + H+  (cytosol)

Subsystem: Sulfur metabolism